Dimethylallyl diphosphate biosynthesis in Sneathiella litorea

Class: Isoprenoid biosynthesis. Proteins placed by automatic annotation (unreviewed entries).

Sub-pathway: dimethylallyl diphosphate from (2E)-4-hydroxy-3-methylbutenyl diphosphate
Step 1 of 1: 4-hydroxy-3-methylbut-2-enyl diphosphate reductase (EC 1.17.7.4). Genes: ispH (GQE98_01090, A0A6L8W3D4)
  dimethylallyl diphosphate + 2 oxidized [2Fe-2S]-[ferredoxin] + H2O = (2E)-4-hydroxy-3-methylbut-2-enyl diphosphate + 2 reduced [2Fe-2S]-[ferredoxin] + 2 H(+) [RHEA:24825]
  isopentenyl diphosphate + 2 oxidized [2Fe-2S]-[ferredoxin] + H2O = (2E)-4-hydroxy-3-methylbut-2-enyl diphosphate + 2 reduced [2Fe-2S]-[ferredoxin] + 2 H(+) [RHEA:24488]
